Pathway: Glycolysis / Gluconeogenesis - Streptomyces koyangensis
KEGG pathway sky00010
Organism: Streptomyces koyangensis (Prokaryotes > Bacteria > Actinomycetota > Streptomyces)
Derived from the reference map by orthology, which does not show that the pathway is active here.
Class: Metabolism > Carbohydrate metabolism

Glycolysis is the process of converting glucose into pyruvate and generating small amounts of ATP (energy) and NADH (reducing power). It is a central pathway that produces important precursor metabolites: six-carbon compounds of glucose-6P and fructose-6P and three-carbon compounds of glycerone-P, glyceraldehyde-3P, glycerate-3P, phosphoenolpyruvate, and pyruvate. Acetyl-CoA, another important precursor metabolite, is produced by oxidative decarboxylation of pyruvate. When the enzyme genes of this pathway are examined in completely sequenced genomes, the reaction steps of three-carbon compounds from glycerone-P to pyruvate form a conserved core module, which is found in almost all organisms and which sometimes contains operon structures in bacterial genomes. Gluconeogenesis is a synthesis pathway of glucose from noncarbohydrate precursors. It is essentially a reversal of glycolysis with minor variations of alternative paths.

[Glycolysis (Embden-Meyerhof pathway), glucose => pyruvate (module M00001, complete in this genome)]
1. alpha-D-Glucose => alpha-D-Glucose 6-phosphate. ATP + alpha-D-Glucose <=> ADP + alpha-D-Glucose 6-phosphate (R01786, EC 2.7.1.2). Catalysed by glucokinase: D0C37_01590, D0C37_04280, D0C37_13915, D0C37_25620, D0C37_30985. Alternatively: Polyphosphate + alpha-D-Glucose <=> Polyphosphate + alpha-D-Glucose 6-phosphate (R02189, EC 2.7.1.63). Catalysed by polyphosphate glucokinase: D0C37_22385.
2. alpha-D-Glucose 6-phosphate <=> D-Fructose 6-phosphate (R13199, EC 5.3.1.9). Catalysed by glucose-6-phosphate isomerase: D0C37_26635.
3. D-Fructose 6-phosphate => D-Fructose 1,6-bisphosphate. ATP + D-Fructose 6-phosphate <=> ADP + D-Fructose 1,6-bisphosphate (R00756, EC 2.7.1.11). Catalysed by ATP-dependent phosphofructokinase / diphosphate-dependent phosphofructokinase: D0C37_08605, D0C37_30015.
4. D-Fructose 1,6-bisphosphate <=> Glycerone phosphate + D-Glyceraldehyde 3-phosphate (R01068, EC 4.1.2.13). Catalysed by fructose-bisphosphate aldolase, class II: D0C37_13940, D0C37_15455.
5. Glycerone phosphate <=> D-Glyceraldehyde 3-phosphate. D-Glyceraldehyde 3-phosphate <=> Glycerone phosphate (R01015, EC 5.3.1.1). Catalysed by triosephosphate isomerase (TIM): D0C37_01165, D0C37_01420, D0C37_01425, D0C37_26620.
6. D-Glyceraldehyde 3-phosphate <=> 3-Phospho-D-glyceroyl phosphate. D-Glyceraldehyde 3-phosphate + Orthophosphate + NAD+ <=> 3-Phospho-D-glyceroyl phosphate + NADH + H+ (R01061, EC 1.2.1.12). Catalysed by glyceraldehyde 3-phosphate dehydrogenase (phosphorylating): D0C37_06185, gap (D0C37_20500), gap (D0C37_26610).
7. 3-Phospho-D-glyceroyl phosphate <=> 3-Phospho-D-glycerate. ATP + 3-Phospho-D-glycerate <=> ADP + 3-Phospho-D-glyceroyl phosphate (R01512, EC 2.7.2.3). Catalysed by phosphoglycerate kinase: D0C37_26615.
8. 3-Phospho-D-glycerate <=> 2-Phospho-D-glycerate. 2-Phospho-D-glycerate <=> 3-Phospho-D-glycerate (R01518, EC 5.4.2.11). Catalysed by 2,3-bisphosphoglycerate-dependent phosphoglycerate mutase: D0C37_14410; 2,3-bisphosphoglycerate-dependent phosphoglycerate mutase: D0C37_11940, D0C37_13750.
9. 2-Phospho-D-glycerate <=> Phosphoenolpyruvate. 2-Phospho-D-glycerate <=> Phosphoenolpyruvate + H2O (R00658, EC 4.2.1.11). Catalysed by enolase 1/2/3: D0C37_11800, D0C37_12840.
10. Phosphoenolpyruvate => Pyruvate. ATP + Pyruvate <=> ADP + Phosphoenolpyruvate (R00200, EC 2.7.1.40). Catalysed by pyruvate kinase: pyk (D0C37_08620), pyk (D0C37_26225).

[Gluconeogenesis, oxaloacetate => fructose-6P (module M00003, complete in this genome)]
1. Oxaloacetate => Phosphoenolpyruvate. GTP + Oxaloacetate <=> GDP + Phosphoenolpyruvate + CO2 (R00431, EC 4.1.1.32). Catalysed by phosphoenolpyruvate carboxykinase (GTP): D0C37_21940. Alternatively: ITP + Oxaloacetate <=> IDP + Phosphoenolpyruvate + CO2 (R00726, EC 4.1.1.32). Catalysed by phosphoenolpyruvate carboxykinase (GTP): D0C37_21940.
2. Phosphoenolpyruvate <=> 2-Phospho-D-glycerate. Reaction R00658 (D0C37_11800, D0C37_12840), as in step 9 of module M00001.
3. 2-Phospho-D-glycerate <=> 3-Phospho-D-glycerate. Reaction R01518 (D0C37_14410, D0C37_11940, D0C37_13750), as in step 8 of module M00001.
4. 3-Phospho-D-glycerate <=> 3-Phospho-D-glyceroyl phosphate. Reaction R01512 (D0C37_26615), as in step 7 of module M00001.
5. 3-Phospho-D-glyceroyl phosphate <=> D-Glyceraldehyde 3-phosphate. Reaction R01061 (D0C37_06185, gap), as in step 6 of module M00001.
6. D-Glyceraldehyde 3-phosphate <=> Glycerone phosphate. Reaction R01015 (D0C37_01165, D0C37_01420, D0C37_01425, D0C37_26620), as in step 5 of module M00001.
7. Glycerone phosphate + D-Glyceraldehyde 3-phosphate <=> D-Fructose 1,6-bisphosphate. Reaction R01068 (D0C37_13940, D0C37_15455), as in step 4 of module M00001.
8. D-Fructose 1,6-bisphosphate => D-Fructose 6-phosphate. D-Fructose 1,6-bisphosphate + H2O <=> D-Fructose 6-phosphate + Orthophosphate (R00762, EC 3.1.3.11). Catalysed by fructose-1,6-bisphosphatase II: glpX (D0C37_22350).

[Pyruvate oxidation, pyruvate => acetyl-CoA (module M00307, complete in this genome)]
1. Pyruvate + Thiamin diphosphate => 2-(alpha-Hydroxyethyl)thiamine diphosphate. Pyruvate + Thiamin diphosphate <=> 2-(alpha-Hydroxyethyl)thiamine diphosphate + CO2 (R00014, EC 1.2.4.1). Catalysed by pyruvate dehydrogenase E1 component: D0C37_05620, aceE (D0C37_24430), aceE (D0C37_25345).
2. 2-(alpha-Hydroxyethyl)thiamine diphosphate + Enzyme N6-(lipoyl)lysine <=> [Dihydrolipoyllysine-residue acetyltransferase] S-acetyldihydrolipoyllysine + Thiamin diphosphate (R03270, EC 1.2.4.1). Catalysed by pyruvate dehydrogenase E1 component: D0C37_05620, aceE.
3. [Dihydrolipoyllysine-residue acetyltransferase] S-acetyldihydrolipoyllysine <=> Acetyl-CoA + Enzyme N6-(dihydrolipoyl)lysine. Acetyl-CoA + Enzyme N6-(dihydrolipoyl)lysine <=> CoA + [Dihydrolipoyllysine-residue acetyltransferase] S-acetyldihydrolipoyllysine (R02569, EC 2.3.1.12). Catalysed by pyruvate dehydrogenase E2 component (dihydrolipoyllysine-residue acetyltransferase): sucB (D0C37_25355).
* Alternative to steps 1-3: Pyruvate => Acetyl-CoA. Pyruvate + CoA + NAD+ <=> Acetyl-CoA + CO2 + NADH + H+ (R00209, EC 1.2.1.104). Catalysed by pyruvate dehydrogenase E1 component: D0C37_05620, aceE; dihydrolipoyl dehydrogenase: lpdA (D0C37_04680), lpdA (D0C37_25360); pyruvate dehydrogenase E2 component (dihydrolipoyllysine-residue acetyltransferase): sucB. Alternatively: 2 Reduced ferredoxin + Acetyl-CoA + CO2 + 2 H+ <=> 2 Oxidized ferredoxin + Pyruvate + CoA (R01196, EC 1.2.7.11). Catalysed by 2-oxoglutarate/2-oxoacid ferredoxin oxidoreductase subunit alpha: D0C37_19990; 2-oxoglutarate/2-oxoacid ferredoxin oxidoreductase subunit beta: D0C37_19985.
4. Enzyme N6-(dihydrolipoyl)lysine <=> Enzyme N6-(lipoyl)lysine. Enzyme N6-(dihydrolipoyl)lysine + NAD+ <=> Enzyme N6-(lipoyl)lysine + NADH + H+ (R07618, EC 1.8.1.4). Catalysed by dihydrolipoyl dehydrogenase: lpdA.

[Further reactions]
* alpha-D-Glucose <=> beta-D-Glucose (R01602, EC 5.1.3.3). Catalysed by aldose 1-epimerase: D0C37_10115, D0C37_15465.
* beta-D-Glucose => beta-D-Glucose 6-phosphate. ATP + beta-D-Glucose <=> ADP + beta-D-Glucose 6-phosphate (R01600, EC 2.7.1.2). Catalysed by glucokinase: D0C37_01590, D0C37_04280, D0C37_13915, D0C37_25620, D0C37_30985.
* beta-D-Glucose => beta-D-Glucose 6-phosphate. Polyphosphate + beta-D-Glucose <=> Polyphosphate + beta-D-Glucose 6-phosphate (R02187, EC 2.7.1.63). Catalysed by polyphosphate glucokinase: D0C37_22385.
* alpha-D-Glucose 6-phosphate <=> beta-D-Glucose 6-phosphate (R02739, EC 5.3.1.9). Catalysed by glucose-6-phosphate isomerase: D0C37_26635.
* alpha-D-Glucose 6-phosphate <=> beta-D-Fructose 6-phosphate (R02740, EC 5.3.1.9). Catalysed by glucose-6-phosphate isomerase: D0C37_26635.
* D-Fructose 6-phosphate <=> D-Fructose 1,6-bisphosphate. Diphosphate + D-Fructose 6-phosphate <=> Orthophosphate + D-Fructose 1,6-bisphosphate (R00764, EC 2.7.1.90). Catalysed by ATP-dependent phosphofructokinase / diphosphate-dependent phosphofructokinase: D0C37_08605, D0C37_30015.
* Pyruvate <=> Phosphoenolpyruvate. ATP + Pyruvate + Orthophosphate <=> AMP + Phosphoenolpyruvate + Diphosphate (R00206, EC 2.7.9.1). Catalysed by pyruvate, orthophosphate dikinase: D0C37_23975.
* Acetate => Acetyl-CoA. ATP + Acetate + CoA <=> AMP + Diphosphate + Acetyl-CoA (R00235, EC 6.2.1.1). Catalysed by acetyl-CoA synthetase: D0C37_04525, acs (D0C37_17880).
* Acetaldehyde <=> Acetate. Acetaldehyde + NAD+ + H2O <=> Acetate + NADH + H+ (R00710, EC 1.2.1.3). Catalysed by aldehyde dehydrogenase (NAD+): D0C37_18780, D0C37_21655.
* Ethanol <=> Acetaldehyde. Ethanol + NADP+ <=> Acetaldehyde + NADPH + H+ (R00746, EC 1.1.1.2). Catalysed by alcohol dehydrogenase (NADP+): D0C37_21790.
* Ethanol <=> Acetaldehyde. Ethanol + NAD+ <=> Acetaldehyde + NADH + H+ (R00754, EC 1.1.1.1). Catalysed by S-(hydroxymethyl)glutathione dehydrogenase / alcohol dehydrogenase: D0C37_27575; alcohol dehydrogenase, propanol-preferring: D0C37_15945, adhP (D0C37_30045), D0C37_30730.
* D-Glucose 1-phosphate <=> alpha-D-Glucose 6-phosphate (R00959, EC 5.4.2.2). Catalysed by phosphoglucomutase: D0C37_29975.
* D-Glucose => alpha-D-Glucose 6-phosphate. Protein N(pi)-phospho-L-histidine + D-Glucose <=> Protein histidine + alpha-D-Glucose 6-phosphate (R02738, EC 2.7.1.199). Catalysed by sugar PTS system EIIA component: D0C37_29300.
* Salicin => Salicin 6-phosphate. Protein N(pi)-phospho-L-histidine + Salicin <=> Protein histidine + Salicin 6-phosphate (R04394, EC 2.7.1.-). Catalysed by sugar PTS system EIIA component: D0C37_29300.
* Salicin 6-phosphate => beta-D-Glucose 6-phosphate. Salicin 6-phosphate + H2O <=> Salicyl alcohol + beta-D-Glucose 6-phosphate (R05134, EC 3.2.1.86). Catalysed by 6-phospho-beta-glucosidase: D0C37_23075, D0C37_23720.
* Arbutin => Arbutin 6-phosphate. Protein N(pi)-phospho-L-histidine + Arbutin <=> Protein histidine + Arbutin 6-phosphate (R05132, EC 2.7.1.-). Catalysed by sugar PTS system EIIA component: D0C37_29300.
* Arbutin 6-phosphate => beta-D-Glucose 6-phosphate. Arbutin 6-phosphate + H2O <=> Hydroquinone + beta-D-Glucose 6-phosphate (R05133, EC 3.2.1.86). Catalysed by 6-phospho-beta-glucosidase: D0C37_23075, D0C37_23720.

[Compounds on the reference map, across all species]
Pyruvate; Acetyl-CoA; D-Glucose; Acetate; Oxaloacetate; Thiamin diphosphate; Phosphoenolpyruvate; Acetaldehyde; D-Fructose 6-phosphate; D-Glucose 1-phosphate; Glycerone phosphate; D-Glyceraldehyde 3-phosphate; (S)-Lactate; 3-Phospho-D-glycerate; beta-D-Glucose; 3-Phospho-D-glyceroyl phosphate; alpha-D-Glucose; D-Fructose 1,6-bisphosphate; Ethanol; 2-Phospho-D-glycerate; alpha-D-Glucose 6-phosphate; 2,3-Bisphospho-D-glycerate; beta-D-Glucose 6-phosphate; Salicin; 2-(alpha-Hydroxyethyl)thiamine diphosphate; Arbutin; Arbutin 6-phosphate; Salicin 6-phosphate; Enzyme N6-(lipoyl)lysine; Enzyme N6-(dihydrolipoyl)lysine; [Dihydrolipoyllysine-residue acetyltransferase] S-acetyldihydrolipoyllysine

[Modules complete in this genome]
* Glycolysis, core module involving three-carbon compounds (M00002)
* Gluconeogenesis, oxaloacetate => fructose-6P (M00003)
* Glycolysis (Embden-Meyerhof pathway), glucose => pyruvate (M00001)
* Pyruvate oxidation, pyruvate => acetyl-CoA (M00307)

[Related pathways]
* Citrate cycle (TCA cycle); Pentose phosphate pathway; Starch and sucrose metabolism; Pyruvate metabolism; Propanoate metabolism; Carbon fixation by Calvin cycle
